cyanide degradation

Organism: Amaranthus hypochondriacus
Source: AhypochondriacusCyc enzyme list, placed on PMN pathways by enzyme name (computationally predicted pathway/genome database)

Identifier: P401-PWY
Pathway class: Degradation/Utilization/Assimilation - Other
Linked pathways: 3-cyano-L-alanine -> cyanide detoxification I; hydrogen cyanide -> ethylene biosynthesis I (plants)
Evidence in the reference record: experimental
References: PMID 10889265, 16593463, 5784950

Summary (from the reference record of this pathway):
General background: Cyanide is a byproduct of the biosynthesis of the plant hormone ethylene. The oxidation of the immediate precursor of ethylene, i.e. 1-aminocyclopropane-1-carboxylic acid produces cyanide which is converted to β-cyanoalanine [PMID 16593463] which is channeled towards asparagine biosynthesis (see cyanide detoxification I). β-cyanoalanine has also been found to be an effective defense molecule against a variety of predators [PMID 5784950]. About the pathway: Because of the catalytic activity of β-cyanoalanine synthase cyanide does not accumulate in plants but is metabolized and directed towards the formation of L-asparagine. The enzyme catalyzing the formation of the non-protein amino acid beta-cyanoalanine from cysteine and cyanide, i.e. β-cyanoalanine synthase has been partially purified and characterized in spinach and <Arabidopsis thaliana [PMID 10889265].

Steps:
1. L-cysteine + hydrogen cyanide => hydrogen sulfide + 3-cyano-L-alanine + H+ (EC 4.4.1.9; L-3-CYANOALANINE-SYNTHASE-RXN)
   enzyme: beta-cyanoalanine synthase, encoded by AH009669

Genes (1): AH009669
